Organism: Cannabis sativa Purple Kush
Source: Csativa_pkCyc enzyme list, placed on PMN pathways by enzyme name (computationally predicted pathway/genome database)

Steps:
1. ADP [in] + phosphate [in] + 4 H+ [out] <=> ATP [in] + H2O [in] + 3 H+ [in] (EC 7.1.2.2; location: inner membrane (sensu Gram-negative Bacteria))
   enzyme: ATP synthase, encoded by PK10430.1, PK04094.1, PK05333.1, PK23731.1, PK29802.1, PK00714.1, PK19549.1, PK26991.1, PK29474.1, PK23131.1, PK04287.1, PK02162.1, PK19502.1, PK28757.1, PK15227.1, PK28922.1, PK12371.1, PK06984.1, PK11863.1, PK03545.1, PK03080.1, PK18274.1, PK24480.1, PK13258.1, PK25115.1, PK18541.1, PK19045.1, PK03787.1, PK13446.1, PK20310.1, PK03499.1, PK00071.1, PK08470.1, PK00204.1, PK26134.1, PK07094.1, PK30050.1, PK06305.1, PK03756.1, PK07578.1, PK21471.1, PK23403.1, PK27932.1

Genes (43): PK10430.1, PK04094.1, PK05333.1, PK23731.1, PK29802.1, PK00714.1, PK19549.1, PK26991.1, PK29474.1, PK23131.1, PK04287.1, PK02162.1, PK19502.1, PK28757.1, PK15227.1, PK28922.1, PK12371.1, PK06984.1, PK11863.1, PK03545.1, PK03080.1, PK18274.1, PK24480.1, PK13258.1, PK25115.1, PK18541.1, PK19045.1, PK03787.1, PK13446.1, PK20310.1, PK03499.1, PK00071.1, PK08470.1, PK00204.1, PK26134.1, PK07094.1, PK30050.1, PK06305.1, PK03756.1, PK07578.1, PK21471.1, PK23403.1, PK27932.1

Pathway name: ATP biosynthesis

Identifier: PWY-7980
Pathway class: Generation of Precursor Metabolites and Energy
Linked pathways: ATP -> adenosine deoxyribonucleotides de novo biosynthesis II; ADP -> adenosine ribonucleotides de novo biosynthesis
Evidence in the reference record: experimental
